One subsystem of EMBL GEMs Halomonas subterranea CGMCC 1 6495, a genome-scale metabolic model of Halomonas subterranea CGMCC 1 6495: 5 reactions and 7 genes.
The model file names no subsystems; reactions are grouped by the subsystem or pathway that their identifiers have in BiGG, VMH, KEGG or MetaCyc, so a group may be only a fragment of its pathway.

reaction | equation | compartment | EC | gene rule | PMID
Glutaminase | L-Glutamine + H2O => L-Glutamate + Ammonium | periplasm | 6.3.5.5 | WP_092826235.1 | -
Glutamine synthetase | ATP + L-Glutamate + Ammonium => ADP + L-Glutamine + H+ + Phosphate | cytosol | 6.3.1.2 | WP_092827215.1 | -
Glutaminase | L-Glutamine + H2O => L-Glutamate + Ammonium | cytosol | 6.3.5.5 | WP_092828232.1 or WP_092828674.1 | -
Glutamate dehydrogenase  NAD | L-Glutamate + H2O + Nicotinamide adenine dinucleotide => 2-Oxoglutarate + H+ + Nicotinamide adenine dinucleotide - reduced + Ammonium | cytosol | 1.4.1.4 | WP_092825757.1 | -
Glutamate synthase (NADPH) | 2-Oxoglutarate + L-Glutamine + H+ + Nicotinamide adenine dinucleotide phosphate - reduced => 2 L-Glutamate + Nicotinamide adenine dinucleotide phosphate | cytosol | 1.4.1.13 | WP_092829661.1 and WP_092829663.1 | -

Subsystem: Glutamate metabolism